Organism: Pontibacterium sinense. Proteins placed by automatic annotation (unreviewed entries).

Member: dTDP-4-dehydrorhamnose reductase (EC 1.1.1.133). Genes: rfbD (IOQ59_06830, A0A8J7FIX9)
  dTDP-beta-L-rhamnose + NADP(+) = dTDP-4-dehydro-beta-L-rhamnose + NADPH + H(+) [RHEA:21796]

Pathway: LPS O-antigen biosynthesis (bacterial outer membrane biogenesis) in Pontibacterium sinense.
